Organism: Tripterygium wilfordii
Source: MapMan bin assignment (PLAZA 5.0)

4,6-dehydratase (2):
TWI09G0379, TWI73G0147

Synthase (1):
TWI34G0184

MapMan bin: Carbohydrate metabolism > nucleotide sugar biosynthesis > GDP-L-fucose biosynthesis > de novo biosynthesis
Identifier: 3.13.2.1
Parent bin: Carbohydrate metabolism > nucleotide sugar biosynthesis > GDP-L-fucose biosynthesis
Child terms with annotated genes: Carbohydrate metabolism > nucleotide sugar biosynthesis > GDP-L-fucose biosynthesis > de novo biosynthesis > GDP-D-mannose 4,6-dehydratase (MUR1) (2); Carbohydrate metabolism > nucleotide sugar biosynthesis > GDP-L-fucose biosynthesis > de novo biosynthesis > GDP-L-fucose synthase (1)
